Phosphatidylserine biosynthesis in Rhinoptilus africanus

Class: Phospholipid metabolism. Proteins placed by automatic annotation (unreviewed entries).

Member: L-serine-phosphatidylethanolamine phosphatidyltransferase (EC 2.7.8.29). Genes: Ptdss1_1 (RHIAFR_R03580, A0A7L1J8B0)
  a 1,2-diacyl-sn-glycero-3-phosphoethanolamine + L-serine = a 1,2-diacyl-sn-glycero-3-phospho-L-serine + ethanolamine [RHEA:27606]
  1-octadecanoyl-2-(4Z,7Z,10Z,13Z,16Z,19Z-docosahexaenoyl)-sn-glycero-3-phosphoethanolamine + L-serine = 1-octadecanoyl-2-(4Z,7Z,10Z,13Z,16Z,19Z-docosahexaenoyl)-sn-glycero-3-phosphoserine + ethanolamine [RHEA:41492]
  1-(1Z-octadecenyl)-2-(4Z,7Z,10Z,13Z,16Z,19Z-docosahexaenoyl)-sn-glycero-3-phosphoethanolamine + L-serine = 1-(1Z-octadecenyl)-2-(4Z,7Z,10Z,13Z,16Z,19Z-docosahexaenoyl)-sn-glycero-3-phospho-L-serine + ethanolamine [RHEA:41496]
  1-(1Z-octadecenyl)-2-(5Z,8Z,11Z,14Z- eicosatetraenoyl)-sn-glycero-3-phosphoethanolamine + L-serine = 1-(1Z-octadecenyl)-2-(5Z,8Z,11Z,14Z-eicosatetraenoyl)-sn-glycero-3-phospho-L-serine + ethanolamine [RHEA:41604]
  1-hexadecanoyl-2-(4Z,7Z,10Z,13Z,16Z,19Z-docosahexaenoyl)-sn-glycero-3-phosphoethanolamine + L-serine = 1-hexadecanoyl-2-(4Z,7Z,10Z,13Z,16Z,19Z-docosahexaenoyl)-sn-glycero-3-phosphoserine + ethanolamine [RHEA:41488]
  1-octadecanoyl-2-(9Z-octadecenoyl)-sn-glycero-3-phosphoethanolamine + L-serine = 1-octadecanoyl-2-(9Z-octadecenoyl)-sn-glycero-3-phospho-L-serine + ethanolamine [RHEA:40795]
  1-(1Z-octadecenyl)-2-(9Z-octadecenoyl)-sn-glycero-3-phosphoethanolamine + L-serine = 1-(1Z-octadecenyl)-2-(9Z-octadecenoyl)-sn-glycero-3-phospho-L-serine + ethanolamine [RHEA:41600]
  1-hexadecanoyl-2-(9Z-octadecenoyl)-sn-glycero-3-phosphoethanolamine + L-serine = 1-hexadecanoyl-2-(9Z-octadecenoyl)-sn-glycero-3-phospho-L-serine + ethanolamine [RHEA:41484]
  1-octadecanoyl-2-(5Z,8Z,11Z,14Z)-eicosatetraenoyl-sn-glycero-3-phosphoethanolamine + L-serine = 1-octadecanoyl-2-(5Z,8Z,11Z,14Z)-eicosatetraenoyl-sn-glycero-3-phosphoserine + ethanolamine [RHEA:41500]
Member: L-serine-phosphatidylethanolamine phosphatidyltransferase (EC 2.7.8.29). Genes: Ptdss1_0 (RHIAFR_R13576, A0A7L1J3K3)
  a 1,2-diacyl-sn-glycero-3-phosphoethanolamine + L-serine = a 1,2-diacyl-sn-glycero-3-phospho-L-serine + ethanolamine [RHEA:27606]
  a 1,2-diacyl-sn-glycero-3-phosphocholine + L-serine = a 1,2-diacyl-sn-glycero-3-phospho-L-serine + choline [RHEA:45088]
